Protein translocation > chloroplast > inner envelope Sec2 post-import insertion system
Pisum sativum, MapMan bin assignment (PLAZA 5.0)

Identifier: 23.1.4
Parent bin: Protein translocation > chloroplast
Child terms with annotated genes: Protein translocation > chloroplast > inner envelope Sec2 post-import insertion system > component SecA2 (1); Protein translocation > chloroplast > inner envelope Sec2 post-import insertion system > component SecY2 (1); Protein translocation > chloroplast > inner envelope Sec2 post-import insertion system > component SecE2 (1)

Protein translocation > chloroplast > inner envelope Sec2 post-import insertion system > component SecA2 (1):
Psat5g085000

Protein translocation > chloroplast > inner envelope Sec2 post-import insertion system > component SecY2 (1):
Psat3g064480

Protein translocation > chloroplast > inner envelope Sec2 post-import insertion system > component SecE2 (1):
Psat1g060320
